L-tryptophan biosynthesis in Halalkalibacter wakoensis JCM 9140

Class: Amino-acid biosynthesis. Proteins placed by automatic annotation (unreviewed entries).

Sub-pathway: L-tryptophan from chorismate
Step 1 of 5: anthranilate synthase (EC 4.1.3.27). Genes: trpE (JCM9140_1047, W4PZA8)
  chorismate + L-glutamine = anthranilate + pyruvate + L-glutamate + H(+) [RHEA:21732]
Step 2 of 5: anthranilate phosphoribosyltransferase (EC 2.4.2.18). Genes: trpD (JCM9140_1046, W4PZ18)
  N-(5-phospho-beta-D-ribosyl)anthranilate + diphosphate = 5-phospho-alpha-D-ribose 1-diphosphate + anthranilate [RHEA:11768]
Step 3 of 5: phosphoribosylanthranilate isomerase (EC 5.3.1.24). Genes: trpF (JCM9140_1044, W4Q123)
  N-(5-phospho-beta-D-ribosyl)anthranilate = 1-(2-carboxyphenylamino)-1-deoxy-D-ribulose 5-phosphate [RHEA:21540]
Step 4 of 5: indole-3-glycerol-phosphate synthase (EC 4.1.1.48). Genes: trpC (JCM9140_1045, W4PZG9)
  1-(2-carboxyphenylamino)-1-deoxy-D-ribulose 5-phosphate + H(+) = (1S,2R)-1-C-(indol-3-yl)glycerol 3-phosphate + CO2 + H2O [RHEA:23476]
Step 5 of 5: tryptophan synthase (EC 4.2.1.20). Genes: trpA (JCM9140_1041, W4PZ14), trpB (JCM9140_4317, W4Q804)
  (1S,2R)-1-C-(indol-3-yl)glycerol 3-phosphate + L-serine = D-glyceraldehyde 3-phosphate + L-tryptophan + H2O [RHEA:10532]
